Organism: Maribrevibacterium harenarium. Proteins placed by automatic annotation (unreviewed entries).

Sub-pathway: L-seryl-tRNA(Sec) from L-serine and tRNA(Sec)
Step 1 of 1: serine--tRNA ligase (EC 6.1.1.11). Genes: serS (FJM67_12055, A0A501WMA3)
  tRNA(Sec) + L-serine + ATP = L-seryl-tRNA(Sec) + AMP + diphosphate + H(+) [RHEA:42580]
  tRNA(Ser) + L-serine + ATP = L-seryl-tRNA(Ser) + AMP + diphosphate + H(+) [RHEA:12292]

Pathway: selenocysteinyl-tRNA(Sec) biosynthesis (aminoacyl-trna biosynthesis) in Maribrevibacterium harenarium.
